MapMan bin: Vesicle trafficking > post-Golgi trafficking > vesicle tethering > RAB-GTPase guanyl-nucleotide exchange
Species: Marchantia polymorpha
Database: MapMan bin assignment (PLAZA 5.0)
Identifier: 22.3.4.3
Parent bin: Vesicle trafficking > post-Golgi trafficking > vesicle tethering
Child terms with annotated genes: Vesicle trafficking > post-Golgi trafficking > vesicle tethering > RAB-GTPase guanyl-nucleotide exchange > RAB-H1 GTPase nucleotide exchange factor (LOT) (1)

Vesicle trafficking > post-Golgi trafficking > vesicle tethering > RAB-GTPase guanyl-nucleotide exchange > RAB-H1 GTPase nucleotide exchange factor (LOT) (1):
Mapoly0026s0045
